Organism: Jejuia pallidilutea. Proteins placed by automatic annotation (unreviewed entries).

Sub-pathway: 2-dehydro-3-deoxy-D-gluconate from pectin
Step 4 of 5: 5-dehydro-4-deoxy-D-glucuronate isomerase (EC 5.3.1.17). Genes: kduI (JCM19538_3297, A0A090W3J9)
  5-dehydro-4-deoxy-D-glucuronate = 3-deoxy-D-glycero-2,5-hexodiulosonate [RHEA:23896]

Pathway: pectin degradation (glycan metabolism) in Jejuia pallidilutea.
